Organism: Acetobacter orientalis. Proteins placed by automatic annotation (unreviewed entries).

Sub-pathway: UDP-alpha-D-glucuronate from UDP-alpha-D-glucose
Step 1 of 1: UDP-glucose 6-dehydrogenase (EC 1.1.1.22). Genes: Abor_010_004 (A0A0D6NJ83)
  UDP-alpha-D-glucose + 2 NAD(+) + H2O = UDP-alpha-D-glucuronate + 2 NADH + 3 H(+) [RHEA:23596]

Pathway: UDP-alpha-D-glucuronate biosynthesis (nucleotide-sugar biosynthesis) in Acetobacter orientalis.
